S-adenosyl-L-methionine biosynthesis in Pseudonocardia alni

Class: Amino-acid biosynthesis. Proteins placed by automatic annotation (unreviewed entries).

Sub-pathway: S-adenosyl-L-methionine from L-methionine
Step 1 of 1: methionine adenosyltransferase (EC 2.5.1.6). Genes: metK (HDA37_005443, A0A852W7V6)
  L-methionine + ATP + H2O = S-adenosyl-L-methionine + phosphate + diphosphate [RHEA:21080]
